# RNA biosynthesis > organelle machinery > transcriptional regulation > basal transcription factor (Sigma)

Organism: Tarenaya hassleriana
Source: MapMan bin assignment (PLAZA 5.0)

Genes assigned to this bin (6):
- THA.LOC104801874
- THA.LOC104805804
- THA.LOC104806486
- THA.LOC104821684
- THA.LOC104825382
- THA.LOC104826688

Identifier: 15.6.2.1
Parent bin: RNA biosynthesis > organelle machinery > transcriptional regulation
